Organism: Halospina denitrificans. Proteins placed by automatic annotation (unreviewed entries).

Member: lipid IVA 3-deoxy-D-manno-octulosonic acid transferase (EC 2.4.99.12). Genes: DES49_2957 (A0A4R7JHB2), DES49_1254 (A0A4R7JY60)
  lipid IVA (E. coli) + CMP-3-deoxy-beta-D-manno-octulosonate = alpha-Kdo-(2->6)-lipid IVA (E. coli) + CMP + H(+) [RHEA:28066]
Member: 3-deoxy-D-manno-octulosonic acid kinase (EC 2.7.1.166). Genes: kdkA (DES49_0439, A0A4R7K2Q2)
  an alpha-Kdo-(2->6)-lipid IVA + ATP = a 4-O-phospho-alpha-Kdo-(2->6)-lipid IVA + ADP + H(+) [RHEA:74271]

Pathway: LPS core biosynthesis (bacterial outer membrane biogenesis) in Halospina denitrificans.
